One subsystem of EMBL GEMs Thalassobius mediterraneus CECT 5383, a genome-scale metabolic model of Thalassobius mediterraneus CECT 5383: 5 reactions and 2 genes.
The model file names no subsystems; reactions are grouped by the subsystem or pathway that their identifiers have in BiGG, VMH, KEGG or MetaCyc, so a group may be only a fragment of its pathway.

1. DCPDPS
   Farnesyl diphosphate + 7 Isopentenyl diphosphate → 7 Diphosphate + (E,E,E,E,E,E,E,Z,Z) Decaprenyl diphosphate  (cytosol)

2. UDPDPS2
   Isopentenyl diphosphate + (E,E,E,E,E,E,E,Z,Z) Decaprenyl diphosphate → Diphosphate + Undecaprenyl diphosphate  (cytosol)
   Genes: WP_058319039.1

3. Decaprenyl synthase, EC 2.5.1.91
   Farnesyl diphosphate + 7 Isopentenyl diphosphate → 7 Diphosphate + All trans Decaprenyl diphosphate  (cytosol)
   Genes: WP_058319039.1

4. Undecaprenyl-diphosphate synthase
   Isopentenyl diphosphate + All trans Decaprenyl diphosphate → Diphosphate + Undecaprenyl diphosphate  (cytosol)
   Genes: WP_058319039.1

5. 2C-methyl-D-erythritol 2,4 cyclodiphosphate dehydratase
   2-C-methyl-D-erythritol 2,4-cyclodiphosphate + H+ → 1-hydroxy-2-methyl-2-(E)-butenyl 4-diphosphate + H2O  (cytosol)
   Genes: WP_058317810.1

Genes: WP_058319039.1, WP_058317810.1

Subsystem: Polyprenyl Metabolism